Aeromicrobium_sp__Leaf245_SEED_model (roschlec/phdproject): Valine, leucine and isoleucine biosynthesis
Organism: Aeromicrobium sp. Leaf245
11 reactions and 10 genes.
The model file names no subsystems; reactions are grouped by the subsystem or pathway that their identifiers have in BiGG, VMH, KEGG or MetaCyc, so a group may be only a fragment of its pathway.

- H2O + Acetyl-CoA + 3-Methyl-2-oxobutanoate -> CoA + H+ + 2-Isopropylmalate in the cytosol_0. acetyl CoA 3 methyl 2 oxobutanoate C acetyltransferase thioester hydrolysing carboxymethyl forming (EC 2.3.3.13, 4.1.3.12), encoded by fig|1736306.4.peg.2110.
- 2-Isopropylmalate <-> H2O + 2-Isopropylmaleate in the cytosol_0. 2-Isopropylmalate hydro-lyase (EC 4.2.1.33), encoded by (fig|1736306.4.peg.144 or fig|1736306.4.peg.2133) or (fig|1736306.4.peg.3102 or fig|1736306.4.peg.2132 or fig|1736306.4.peg.145) or ((fig|1736306.4.peg.145 or fig|1736306.4.peg.2132 or fig|1736306.4.peg.3102) and (fig|1736306.4.peg.2133 or fig|1736306.4.peg.144)).
- 3-Isopropylmalate <-> H2O + 2-Isopropylmaleate in the cytosol_0. 3-Isopropylmalate hydro-lyase (EC 4.2.1.33), encoded by (fig|1736306.4.peg.2133 or fig|1736306.4.peg.144) or (fig|1736306.4.peg.3102 or fig|1736306.4.peg.2132 or fig|1736306.4.peg.145) or ((fig|1736306.4.peg.2133 or fig|1736306.4.peg.144) and (fig|1736306.4.peg.3102 or fig|1736306.4.peg.2132 or fig|1736306.4.peg.145)).
- 2-Aceto-2-hydroxybutanoate <-> (R)-3-Hydroxy-3-methyl-2-oxopentanoate in the cytosol_0. (S)-2-Aceto-2-hydroxybutanoate:NADP+ oxidoreductase (isomerizing) (EC 1.1.1.86, 5.4.99.3), encoded by fig|1736306.4.peg.1529 or fig|1736306.4.peg.1529.
- NADP + 2,3-Dihydroxy-3-methylvalerate <-> NADPH + H+ + (R)-3-Hydroxy-3-methyl-2-oxopentanoate in the cytosol_0. 2 3 Dihydroxy 3 methylpentanoate NADP oxidoreductase isomerizing (EC 1.1.1.86), encoded by fig|1736306.4.peg.1529 or fig|1736306.4.peg.1529.
- NAD + 3-Isopropylmalate <-> NADH + H+ + 2-isopropyl-3-oxosuccinate in the cytosol_0. 3-Isopropylmalate:NAD+ oxidoreductase (EC 1.1.1.85), encoded by fig|1736306.4.peg.1534 or fig|1736306.4.peg.1534.
- H+ + 2-isopropyl-3-oxosuccinate -> CO2 + 4MOP in the cytosol_0. 2-Oxo-4-methyl-3-carboxypentanoate decarboxylation, encoded by fig|1736306.4.peg.1534.
- H2O + NAD + L-Isoleucine <-> NADH + NH3 + H+ + 3MOP in the cytosol_0. L-Isoleucine:NAD+ oxidoreductase(deaminating) (EC 1.4.1.9), encoded by fig|1736306.4.peg.2953.
- 2,3-Dihydroxy-3-methylvalerate -> H2O + 3MOP in the cytosol_0. 2 3 Dihydroxy 3 methylpentanoate hydro lyase (EC 4.2.1.9), encoded by fig|1736306.4.peg.1524.
- NADH + CO2 + 2-Oxobutyrate <-> NAD + D-erythro-3-Methylmalate in the cytosol_0. 2R 3S 3 methylmalate NAD oxidoreductase (EC 1.1.1.85), encoded by fig|1736306.4.peg.1534.
- NADP + 2,3-Dihydroxy-isovalerate <-> NADPH + H+ + 2-Oxo-3-hydroxyisovalerate in the cytosol_0. 2 3 Dihydroxy 3 methylbutanoate NADP oxidoreductase isomerizing (EC 1.1.1.86), encoded by fig|1736306.4.peg.1529 or fig|1736306.4.peg.1529.

Genes: fig|1736306.4.peg.2110, fig|1736306.4.peg.1529, fig|1736306.4.peg.2133, fig|1736306.4.peg.144, fig|1736306.4.peg.3102, fig|1736306.4.peg.2132, fig|1736306.4.peg.145, fig|1736306.4.peg.1534, fig|1736306.4.peg.2953, fig|1736306.4.peg.1524